Gluconeogenesis in Cenarchaeum symbiosum A

Genome GCA_000200715.1 (Nitrososphaerota); 3 of 6 orthologous groups present.

- PpsA, Phosphoenolpyruvate synthase/pyruvate phosphate dikinase (COG0574; EC 2.7.9.1;EC 2.7.9.2): CENSYa_0473 (ABK77107.1, 884 aa)
- PckA, Phosphoenolpyruvate carboxykinase, ATP-dependent (COG1866; EC 4.1.1.49): CENSYa_0337 (ABK76973.1, 539 aa)
- SuhB, Archaeal fructose-1,6-bisphosphatase (COG0483; EC 3.1.3.11): CENSYa_1652 (ABK78270.1, 271 aa)
Not found in this genome: PckG (COG1274), Fbp (COG0158), FbpC (COG3855)
